Pathway: Autophagy - other - Pyrus x bretschneideri (Chinese white pear)
KEGG pathway pxb04136
Organism: Pyrus x bretschneideri (Chinese white pear) (Eukaryotes > Plants > Eudicots > Rose family)
Genes are placed on KEGG's reference pathway by orthology. The organism may not use every step.
Class: Cellular Processes > Transport and catabolism

Autophagy is a degradative pathway for the removal of cytoplasmic materials in eukaryotic cells, and is characterized by the formation of a double-membrane structure called the autophagosome, either in a housekeeping capacity or during stress and senescence. The process of autophagy could be divided into several stages: induction, vesicle nucleation, elongation and closure, and fusion and digestion. Most essential autophagic machineries are conserved throughout eukaryotes (see map04140 for animals and map04138 for fungi). This map is for other eukaryotes including plants and protists, where autophagy related genes (ATGs) play similar roles in the life cycle. However, autophagy has been relatively less studied in lower eukaryotes.

## Interactions and regulation (reference wiring, genes placed by orthology)
- Key: -> activation, -| inhibition, => induced expression, =| repressed expression, --- binding, -+- dissociation, ..> indirect effect, -/- lost interaction, ... state change.
- 103961173 [RAPTOR]/103961175 [RAPTOR]/103962166 [RAPTOR] --- 103928072 [MTOR]
- 103928072 [MTOR] --- 103932312 [MLST8]/103936882 [MLST8]
- the complex of 103961173 [RAPTOR]/103961175 [RAPTOR]/103962166 [RAPTOR] + 103928072 [MTOR] + 103932312 [MLST8]/103936882 [MLST8] -| the complex of 103937221 [ULK2]/103949394 [ULK2] + 103943326 [ATG13]/103951543 [ATG13] + 103957694 [ATG11]/103957741 [ATG11] + 103939703 [ATG101]/103956178 [ATG101] (phosphorylation)
- the complex of 103961173 [RAPTOR]/103961175 [RAPTOR]/103962166 [RAPTOR] + 103928072 [MTOR] + 103932312 [MLST8]/103936882 [MLST8] -> 103943443 [IGBP1]/103948047 [IGBP1]/103958152 [IGBP1]
- 103943443 [IGBP1]/103948047 [IGBP1]/103958152 [IGBP1] -> 103928543 [PPP2C] group (103928543 [PPP2C], 103938449 [PPP2C], 103950907 [PPP2C], 103954033 [PPP2C], 103958795 [PPP2C], 103964319 [PPP2C])
- 103928543 [PPP2C] group -| the complex of 103937221 [ULK2]/103949394 [ULK2] + 103943326 [ATG13]/103951543 [ATG13] + 103957694 [ATG11]/103957741 [ATG11] + 103939703 [ATG101]/103956178 [ATG101] (dephosphorylation)
- 103937221 [ULK2]/103949394 [ULK2] -> 103943326 [ATG13]/103951543 [ATG13]
- 103943326 [ATG13]/103951543 [ATG13] --- 103939703 [ATG101]/103956178 [ATG101]; 103957694 [ATG11]/103957741 [ATG11]
- 103957694 [ATG11]/103957741 [ATG11] --- 103939703 [ATG101]/103956178 [ATG101]
- 103934378 [ATG10L]/103949620 [ATG10L] -> 103961514 [ATG12]
- 103944991 [ATG5]/103946364 [ATG5] --- 103961514 [ATG12]
- 103926754 [ATG16L1]/103950083 [ATG16L1] --- the complex of 103961514 [ATG12] + 103944991 [ATG5]/103946364 [ATG5]
- the complex of 103926754 [ATG16L1]/103950083 [ATG16L1] + 103961514 [ATG12] + 103944991 [ATG5]/103946364 [ATG5] -> 103930417 [GABARAP] group (103930417 [GABARAP], 103931025 [GABARAP], 103940136 [GABARAP], 103942304 [GABARAP], 103944541 [GABARAP], 103944676 [GABARAP], 103948182 [GABARAP], 103950306 [GABARAP], 103950339 [GABARAP], 103951372 [GABARAP], 103953086 [GABARAP], 103960609 [GABARAP], 103960610 [GABARAP], 103964545 [GABARAP], 103964907 [GABARAP], 108867305 [GABARAP]) (indirect effect)
- 103945807 [ATG4] -> 103930417 [GABARAP] group
- 103945807 [ATG4] -| the complex of 103930417 [GABARAP] group + Phosphatidylethanolamine
- 103940288 [ATG7]/103944103 [ATG7] -> 103961514 [ATG12]; 103930417 [GABARAP] group

## Genes
- 103928543: serine/threonine-protein phosphatase PP2A-3 catalytic subunit [K04382; EC 3.1.3.16]
- 103938449: serine/threonine-protein phosphatase PP2A catalytic subunit [K04382; EC 3.1.3.16]
- 103950907: serine/threonine-protein phosphatase PP2A catalytic subunit isoform X2 [K04382; EC 3.1.3.16]
- 103954033: serine/threonine-protein phosphatase PP2A catalytic subunit [K04382; EC 3.1.3.16]
- 103958795: serine/threonine-protein phosphatase PP2A catalytic subunit [K04382; EC 3.1.3.16]
- 103964319: serine/threonine-protein phosphatase PP2A catalytic subunit [K04382; EC 3.1.3.16]
- 103928072: serine/threonine-protein kinase TOR isoform X1 [K07203; EC 2.7.11.1]
- 103961173: regulatory-associated protein of TOR 1-like isoform X1 [K07204]
- 103961175: regulatory-associated protein of TOR 1-like isoform X1 [K07204]
- 103962166: regulatory-associated protein of TOR 1-like [K07204]
- 103932312: protein LST8 homolog isoform X1 [K08266]
- 103936882: protein LST8 homolog isoform X1 [K08266]
- 103937221: serine/threonine-protein kinase ATG1c-like [K08269; EC 2.7.11.1]
- 103949394: serine/threonine-protein kinase ATG1c-like isoform X1 [K08269; EC 2.7.11.1]
- 103957694: autophagy-related protein 11-like [K08330]
- 103957741: autophagy-related protein 11-like [K08330]
- 103943326: autophagy-related protein 13a-like [K08331]
- 103951543: autophagy-related protein 13a-like [K08331]
- 103946111: phosphoinositide 3-kinase regulatory subunit 4 [K08333; EC 2.7.11.1]
- 103929331: LOW QUALITY PROTEIN: beclin-1-like protein [K08334]
- 103961514: ubiquitin-like protein ATG12 [K08336]
- 103940288: ubiquitin-like modifier-activating enzyme atg7 [K08337]
- 103944103: ubiquitin-like modifier-activating enzyme atg7 [K08337]
- 103944991: autophagy protein 5-like isoform X1 [K08339]
- 103946364: autophagy protein 5-like isoform X1 [K08339]
- 103930417: autophagy-related protein 8f-like [K08341]
- 103931025: autophagy-related protein 8C-like [K08341]
- 103940136: autophagy-related protein 8B-like isoform X2 [K08341]
- 103942304: autophagy-related protein 8c-like [K08341]
- 103944541: autophagy-related protein 8d-like [K08341]
- 103944676: autophagy-related protein 8i-like [K08341]
- 103948182: autophagy-related protein 8C-like [K08341]
- 103950306: autophagy-related protein 8i-like isoform X1 [K08341]
- 103950339: autophagy-related protein 8C-like [K08341]
- 103951372: autophagy-related protein 8C [K08341]
- 103953086: autophagy-related protein 8i-like [K08341]
- 103960609: autophagy-related protein 8f [K08341]
- 103960610: autophagy-related protein 8f [K08341]
- 103964545: autophagy-related protein 8f-like [K08341]
- 103964907: autophagy-related protein 8i-like [K08341]
- 108867305: autophagy-related protein 8-like [K08341]
- 103945807: cysteine protease ATG4-like [K08342; EC 3.4.22.-]
- 103943443: PP2A regulatory subunit TAP46-like [K17606]
- 103948047: PP2A regulatory subunit TAP46-like [K17606]
- 103958152: PP2A regulatory subunit TAP46-like [K17606]
- 103934378: ubiquitin-like-conjugating enzyme ATG10 [K17888]
- 103949620: ubiquitin-like-conjugating enzyme ATG10 isoform X1 [K17888]
- 103926754: autophagy-related protein 16 [K17890]
- 103950083: autophagy-related protein 16-like [K17890]
- 103942081: LOW QUALITY PROTEIN: autophagy-related protein 2 [K17906]
- 103942082: autophagy-related protein 2-like isoform X1 [K17906]
- 103946037: autophagy-related protein 9-like [K17907]
- 103958901: autophagy-related protein 9-like [K17907]
- 103937688: autophagy-related protein 18b-like [K17908]
- 103950507: autophagy-related protein 18b-like [K17908]
- 103939703: autophagy-related protein 101-like [K19730]
- 103956178: autophagy-related protein 101-like [K19730]
